Reactions with no subsystem in Schizosaccharomyces pombe (part 6 of 20)
Subsystem of ecModel_batch_curated (Yeast-Species-GEMs, ec_Schizosaccharomyces_pombe_GEM), a genome-scale metabolic model of Schizosaccharomyces pombe. It holds 3791 reactions and 848 genes.

960. 4-Guanidinobutanoate amidinohydrolase (No1) (r_4939No1)
   9.2593e-05 prot_Q10088 + pmet_r_4939 => gamma-aminobutyrate + urea  (cytoplasm)
   Genes: SPEB1_SCHPO

961. 4-Guanidinobutanoate amidinohydrolase (No2) (r_4939No2)
   9.2593e-05 prot_Q9C0Y9 + pmet_r_4939 => gamma-aminobutyrate + urea  (cytoplasm)
   Genes: SPEB3_SCHPO

962. 4-Guanidinobutanoate amidinohydrolase (No3) (r_4939No3)
   9.2593e-05 prot_O42887 + pmet_r_4939 => gamma-aminobutyrate + urea  (cytoplasm)
   Genes: SPEB2_SCHPO

963. methylamine:oxygen oxidoreductase (deaminating) (copper-containing) (arm) (arm_r_5091)
   H2O + oxygen + methylamine => pmet_r_5091  (cytoplasm)
   Genes: CAO1_SCHPO or CAO2_SCHPO

964. methylamine:oxygen oxidoreductase (deaminating) (copper-containing) (No1) (r_5091No1)
   4.9603e-05 prot_Q9P7F2 + pmet_r_5091 => ammonium + formaldehyde + hydrogen peroxide  (cytoplasm)
   Genes: CAO1_SCHPO

965. methylamine:oxygen oxidoreductase (deaminating) (copper-containing) (No2) (r_5091No2)
   4.9603e-05 prot_O42890 + pmet_r_5091 => ammonium + formaldehyde + hydrogen peroxide  (cytoplasm)
   Genes: CAO2_SCHPO

966. Polyphosphate phosphohydrolase (reversible) (arm) (arm_r_4333_REV)
   H+ + 2 phosphate => pmet_r_4333_REV  (cytoplasm)
   Genes: PPX1_SCHPO or PPN1_SCHPO

967. Polyphosphate phosphohydrolase (reversible) (No1) (r_4333_REVNo1)
   1.7921e-07 prot_O14094 + pmet_r_4333_REV => H2O + polyphosphate  (cytoplasm)
   Genes: PPX1_SCHPO

968. Polyphosphate phosphohydrolase (arm) (arm_r_4333)
   H2O + polyphosphate => pmet_r_4333  (cytoplasm)
   Genes: PPX1_SCHPO or PPN1_SCHPO

969. Polyphosphate phosphohydrolase (No1) (r_4333No1)
   pmet_r_4333 + 2.4155e-07 prot_O14094 => H+ + 2 phosphate  (cytoplasm)
   Genes: PPX1_SCHPO

970. Polyphosphate phosphohydrolase (No2) (r_4333No2)
   pmet_r_4333 + 1.8057e-09 prot_Q9C1W8 => H+ + 2 phosphate  (cytoplasm)
   Genes: PPN1_SCHPO

971. Polyphosphate phosphohydrolase (reversible) (No2) (r_4333_REVNo2)
   1.8057e-09 prot_Q9C1W8 + pmet_r_4333_REV => H2O + polyphosphate  (cytoplasm)
   Genes: PPN1_SCHPO

972. draw_prot_B5BP48
   44.8424 prot_pool => prot_B5BP48  (cytoplasm)
   Genes: YP54_SCHPO

973. draw_prot_C6Y4A3
   7.7199 prot_pool => prot_C6Y4A3  (cytoplasm)
   Genes: ATP19_SCHPO

974. draw_prot_O00084
   91.1809 prot_pool => prot_O00084  (cytoplasm)
   Genes: UREA_SCHPO

975. Urea amidohydrolase (reversible) (No1) (r_4790_REVNo1)
   2 ammonium + carbon dioxide + 1.0622e-08 prot_O00084 => 2 H+ + H2O + urea  (cytoplasm)
   Genes: UREA_SCHPO

976. draw_prot_O00087
   54.7307 prot_pool => prot_O00087  (cytoplasm)
   Genes: DLDH_SCHPO

977. draw_prot_O00091
   57.2037 prot_pool => prot_O00091  (cytoplasm)
   Genes: G6PD_SCHPO

978. draw_prot_O13326
   46.408 prot_pool => prot_O13326  (cytoplasm)
   Genes: CYSD_SCHPO

979. draw_prot_O13629
   40.6511 prot_pool => prot_O13629  (cytoplasm)
   Genes: LPLA_SCHPO

980. Putative lipoate-protein ligase A (EC 6.3.1.20) (Altered inheritance rate of mitochondria protein 22) (No1) (r_4256No1)
   ATP + H+ + (R)-Lipoate + 3.9124e-05 prot_O13629 => diphosphate + Lipoyl-AMP  (cytoplasm)
   Genes: LPLA_SCHPO

981. [lipoyl-carrier protein]-L-lysine:lipoate ligase (AMP-forming) (No1) (r_4258No1)
   ATP + (R)-Lipoate + Apoprotein + 3.9124e-05 prot_O13629 => AMP + diphosphate + Protein N6-(lipoyl)lysine  (cytoplasm)
   Genes: LPLA_SCHPO

982. draw_prot_O13639
   47.3829 prot_pool => prot_O13639  (cytoplasm)
   Genes: SAHH_SCHPO

983. draw_prot_O13642
   41.6897 prot_pool => prot_O13642  (cytoplasm)
   Genes: LIPA_SCHPO

984. draw_prot_O13651
   122.914 prot_pool => prot_O13651  (cytoplasm)
   Genes: SYIC_SCHPO

985. draw_prot_O13663
   104.992 prot_pool => prot_O13663  (cytoplasm)
   Genes: GPI13_SCHPO

986. draw_prot_O13687
   25.7414 prot_pool => prot_O13687  (cytoplasm)
   Genes: VATE_SCHPO

987. draw_prot_O13696
   38.7579 prot_pool => prot_O13696  (cytoplasm)
   Genes: IDH1_SCHPO

988. draw_prot_O13702
   49.433 prot_pool => prot_O13702  (cytoplasm)
   Genes: GLD1_SCHPO

989. glycerol:D+ 2-oxidoreductase (No1) (r_4822No1)
   glycerol + NAD + 4.4803e-06 prot_O13702 => glycerone + H+ + NADH  (cytoplasm)
   Genes: GLD1_SCHPO

990. Dihydroxyacetone transport via facilitated diffusion (reversible) (r_4470_REV)
   glycerone [cytoplasm] => glycerone [extracellular]
   Note: NOTES: added after the Biolog update (PR #149); seed:rxn05532;glycerone_C Source

991. Dihydroxyacetone transport via facilitated diffusion (r_4470)
   glycerone [extracellular] => glycerone [cytoplasm]
   Note: NOTES: added after the Biolog update (PR #149); seed:rxn05532;glycerone_C Source

992. glycerol:D+ 2-oxidoreductase (reversible) (No1) (r_4822_REVNo1)
   glycerone + H+ + NADH + 4.4803e-06 prot_O13702 => glycerol + NAD  (cytoplasm)
   Genes: GLD1_SCHPO

993. glycerol transport via channel (r_1172)
   glycerol [cytoplasm] => glycerol [extracellular]
   Genes: YI7H_SCHPO

994. glycerol transport (No1) (r_1171No1)
   glycerol [extracellular] + H+ [extracellular] + 5.8851e-06 prot_Q09758 [cytoplasm] => glycerol [cytoplasm] + H+ [cytoplasm]
   Genes: YA71_SCHPO

995. glycerol transport, lipid particle-cytoplasm (reversible) (r_3597_REV)
   glycerol [cytoplasm] => glycerol [lipid particle]

996. glycerol transport, lipid particle-cytoplasm (r_3597)
   glycerol [lipid particle] => glycerol [cytoplasm]

997. "propane-1,2-diol:D+ 2-oxidoreductase" (No1) (r_5152No1)
   NAD + propane-1,2-diol + 4.4803e-06 prot_O13702 => H+ + NADH + hydroxyacetone  (cytoplasm)
   Genes: GLD1_SCHPO

998. "propane-1,2-diol:D+ 2-oxidoreductase" (reversible) (No1) (r_5152_REVNo1)
   H+ + NADH + hydroxyacetone + 4.4803e-06 prot_O13702 => NAD + propane-1,2-diol  (cytoplasm)
   Genes: GLD1_SCHPO

999. Propane-1,2-diol transport via proton symport (r_5221)
   H+ [cytoplasm] + propane-1,2-diol [cytoplasm] => H+ [extracellular] + propane-1,2-diol [extracellular]
   Note: NOTES: added after Gapfilling;

1000. Propane-1,2-diol transport via proton symport (reversible) (r_5221_REV)
   H+ [extracellular] + propane-1,2-diol [extracellular] => H+ [cytoplasm] + propane-1,2-diol [cytoplasm]
   Note: NOTES: added after Gapfilling;

1001. draw_prot_O13738
   12.5956 prot_pool => prot_O13738  (cytoplasm)
   Genes: GNA1_SCHPO

1002. draw_prot_O13739
   29.0499 prot_pool => prot_O13739  (cytoplasm)
   Genes: CHMU_SCHPO

1003. draw_prot_O13742
   94.1577 prot_pool => prot_O13742  (cytoplasm)
   Genes: VPH1_SCHPO

1004. draw_prot_O13750
   34.7056 prot_pool => prot_O13750  (cytoplasm)
   Genes: SUCA_SCHPO

1005. draw_prot_O13753
   39.323 prot_pool => prot_O13753  (cytoplasm)
   Genes: VA0D_SCHPO

1006. draw_prot_O13755
   55.4834 prot_pool => prot_O13755  (cytoplasm)
   Genes: OSM1_SCHPO

1007. fumarate reductase (No1) (r_0454No1)
   FADH2 [mitochondrion] + fumarate [mitochondrion] + 4.2215e-07 prot_O13755 [cytoplasm] => FAD [mitochondrion] + succinate [mitochondrion]
   Genes: OSM1_SCHPO

1008. fumarate reductase (reversible) (No1) (r_0454_REVNo1)
   FAD [mitochondrion] + succinate [mitochondrion] + 4.2215e-07 prot_O13755 [cytoplasm] => FADH2 [mitochondrion] + fumarate [mitochondrion]
   Genes: OSM1_SCHPO

1009. succinate:NAD+ oxidoreductase (No1) (r_4264No1)
   fumarate [mitochondrion] + H+ [mitochondrion] + NADH [mitochondrion] + 4.2215e-07 prot_O13755 [cytoplasm] => NAD [mitochondrion] + succinate [mitochondrion]
   Genes: OSM1_SCHPO

1010. draw_prot_O13774
   26.4924 prot_pool => prot_O13774  (cytoplasm)
   Genes: GCH1_SCHPO

1011. draw_prot_O13775
   80.7487 prot_pool => prot_O13775  (cytoplasm)
   Genes: SYEC_SCHPO

1012. draw_prot_O13782
   42.1884 prot_pool => prot_O13782  (cytoplasm)
   Genes: FNTB_SCHPO

1013. draw_prot_O13810
   43.9336 prot_pool => prot_O13810  (cytoplasm)
   Genes: PROB_SCHPO

1014. draw_prot_O13819
   64.1522 prot_pool => prot_O13819  (cytoplasm)
   Genes: YMR1_SCHPO

1015. draw_prot_O13820
   62.2704 prot_pool => prot_O13820  (cytoplasm)
   Genes: ERG5_SCHPO

1016. draw_prot_O13831
   75.436 prot_pool => prot_O13831  (cytoplasm)
   Genes: TRP_SCHPO

1017. L-serine hydro-lyase [adding 1-C-(indol-3-yl)glycerol 3-phosphate;L-tryptophan and glyceraldehyde-3-phosphate-forming] (No1) (r_5018No1)
   L-serine + (1S,2R)-1-C-(indol-3-yl)glycerol 3-phosphate + 0.012456 prot_O13831 => glyceraldehyde 3-phosphate + H2O + L-tryptophan  (cytoplasm)
   Genes: TRP_SCHPO

1018. tryptophan transport (r_2082)
   L-tryptophan [cytoplasm] => L-tryptophan [mitochondrion]

1019. L-tryptophan transport (reversible) (r_1219_REV)
   H+ [cytoplasm] + L-tryptophan [cytoplasm] => H+ [extracellular] + L-tryptophan [extracellular]
   Genes: YI26_SCHPO or ISP5_SCHPO or AAT1_SCHPO or CAT1_SCHPO or YH81_SCHPO or YHE1_SCHPO or MEU22_SCHPO or CAT1_SCHPO

1020. L-tryptophan transport (r_1219)
   H+ [extracellular] + L-tryptophan [extracellular] => H+ [cytoplasm] + L-tryptophan [cytoplasm]
   Genes: YI26_SCHPO or ISP5_SCHPO or AAT1_SCHPO or CAT1_SCHPO or YH81_SCHPO or YHE1_SCHPO or MEU22_SCHPO or CAT1_SCHPO

1021. MNXR113982 (No1) (r_5192No1)
   2 ATP + L-proline + L-tryptophan + 9.2593e-06 prot_Q9P7T1 => 2 AMP + 2 diphosphate + 2 H+ + brevianamide F  (cytoplasm)
   Genes: SIB1_SCHPO

1022. MNXR113982 (reversible) (No1) (r_5192_REVNo1)
   2 AMP + 2 diphosphate + 2 H+ + brevianamide F + 6.9099e-06 prot_Q9P7T1 => 2 ATP + L-proline + L-tryptophan  (cytoplasm)
   Genes: SIB1_SCHPO

1023. L-proline transport (r_1905)
   L-proline [cytoplasm] => L-proline [mitochondrion]

1024. L-proline transport (reversible) (r_1905_REV)
   L-proline [mitochondrion] => L-proline [cytoplasm]

1025. L-proline transport (reversible) (r_1216_REV)
   H+ [cytoplasm] + L-proline [cytoplasm] => H+ [extracellular] + L-proline [extracellular]
   Genes: YI26_SCHPO or ISP5_SCHPO or PUT4_SCHPO or AAT1_SCHPO or CAT1_SCHPO or YH81_SCHPO or YHE1_SCHPO or MEU22_SCHPO or CAT1_SCHPO

1026. L-proline transport (r_1216)
   H+ [extracellular] + L-proline [extracellular] => H+ [cytoplasm] + L-proline [cytoplasm]
   Genes: YI26_SCHPO or ISP5_SCHPO or PUT4_SCHPO or AAT1_SCHPO or CAT1_SCHPO or YH81_SCHPO or YHE1_SCHPO or MEU22_SCHPO or CAT1_SCHPO

1027. L-proline:tRNA(Pro) ligase (AMP-forming) (No1) (r_4187No1)
   ATP [mitochondrion] + L-proline [mitochondrion] + tRNA(Pro) [mitochondrion] + 4.9603e-05 prot_O74765 [cytoplasm] => AMP [mitochondrion] + diphosphate [mitochondrion] + Pro-tRNA(Pro) [mitochondrion]
   Genes: SYPM_SCHPO

1028. draw_prot_O13837
   52.9447 prot_pool => prot_O13837  (cytoplasm)
   Genes: GABAT_SCHPO

1029. draw_prot_O13843
   20.8902 prot_pool => prot_O13843  (cytoplasm)
   Genes: ALLA_SCHPO

1030. draw_prot_O13846
   40.2289 prot_pool => prot_O13846  (cytoplasm)
   Genes: SCS7_SCHPO

1031. ceramide-1 hydroxylase (24C) (No1) (r_0260No1)
   ceramide-1 (C24) [endoplasmic reticulum] + H+ [endoplasmic reticulum] + NADPH [endoplasmic reticulum] + oxygen [endoplasmic reticulum] + 3.0068e-07 prot_O13846 [cytoplasm] => ceramide-2' (C24) [endoplasmic reticulum] + H2O [endoplasmic reticulum] + NADP(+) [endoplasmic reticulum]
   Genes: SCS7_SCHPO

1032. ceramide-2' (sphinganine:n-C24:0OH) transport (r_1121)
   ceramide-2' (C24) [endoplasmic reticulum] => ceramide-2' (C24) [Golgi]

1033. ceramide-2' (C24) [Golgi] SLIME rxn (r_4070)
   ceramide-2' (C24) [Golgi] => 0.668141 ceramide backbone [Golgi] + 0.284483 C18:0 chain [cytoplasm] + 0.368644 C24:0 chain [cytoplasm]
   Note: NOTES: pseudo-reaction part of the SLIMEr formalism (PR #112); units in mg/gDWh

1034. ceramide transport (r_4051)
   ceramide backbone [Golgi] => ceramide backbone [cytoplasm]
   Note: NOTES: pseudo-reaction part of the SLIMEr formalism (PR #112); units in mg/gDWh

1035. ceramide-2' (sphinganine:n-C24:0OH) transport (reversible) (r_1121_REV)
   ceramide-2' (C24) [Golgi] => ceramide-2' (C24) [endoplasmic reticulum]

1036. IPC synthase (PI (1-16:0, 2-16:1) ceramide-2' (C24)) (No1) (r_3444No1)
   ceramide-2' (C24) [Golgi] + 1-phosphatidyl-1D-myo-inositol (1-16:0, 2-16:1) [Golgi membrane] + 5.8851e-06 prot_O13994 [cytoplasm] + 5.8851e-06 prot_Q10142 [cytoplasm] => inositol-P-ceramide B' (C24) [Golgi] + diglyceride (1-16:0, 2-16:1) [Golgi membrane]
   Genes: KEI1_SCHPO and AUR1_SCHPO

1037. inositol-P-ceramide B' (C24) [Golgi] SLIME rxn (r_1449)
   inositol-P-ceramide B' (C24) [Golgi] => 0.910264 inositol-P-ceramide backbone [Golgi] + 0.284483 C18:0 chain [cytoplasm] + 0.368644 C24:0 chain [cytoplasm]
   Note: NOTES: pseudo-reaction part of the SLIMEr formalism (PR #112); units in mg/gDWh

1038. inositol-P-ceramide transport (r_4053)
   inositol-P-ceramide backbone [Golgi] => inositol-P-ceramide backbone [cytoplasm]
   Note: NOTES: pseudo-reaction part of the SLIMEr formalism (PR #112); units in mg/gDWh

1039. IPC transport (r_1853)
   inositol-P-ceramide B' (C24) [Golgi] => inositol-P-ceramide B' (C24) [endoplasmic reticulum]

1040. IPC transport (reversible) (r_1853_REV)
   inositol-P-ceramide B' (C24) [endoplasmic reticulum] => inositol-P-ceramide B' (C24) [Golgi]

1041. diglyceride (1-16:0, 2-16:1) transport, ER membrane-Golgi membrane (reversible) (r_3789_REV)
   diglyceride (1-16:0, 2-16:1) [Golgi membrane] => diglyceride (1-16:0, 2-16:1) [endoplasmic reticulum membrane]

1042. diglyceride (1-16:0, 2-16:1) transport, ER membrane-Golgi membrane (r_3789)
   diglyceride (1-16:0, 2-16:1) [endoplasmic reticulum membrane] => diglyceride (1-16:0, 2-16:1) [Golgi membrane]

1043. diglyceride (1-16:0, 2-16:1) [endoplasmic reticulum membrane] SLIME rxn (r_4088)
   diglyceride (1-16:0, 2-16:1) [endoplasmic reticulum membrane] => 0.568922 diglyceride backbone [endoplasmic reticulum membrane] + 0.256429 C16:0 chain [cytoplasm] + 0.254413 C16:1 chain [cytoplasm]
   Note: NOTES: pseudo-reaction part of the SLIMEr formalism (PR #112); units in mg/gDWh

1044. diglyceride transport (r_4058)
   diglyceride backbone [endoplasmic reticulum membrane] => diglyceride backbone [cytoplasm]
   Note: NOTES: pseudo-reaction part of the SLIMEr formalism (PR #112); units in mg/gDWh

1045. diglyceride (1-16:0, 2-16:1) transport, cytoplasm-ER membrane (reversible) (r_3554_REV)
   diglyceride (1-16:0, 2-16:1) [endoplasmic reticulum membrane] => diglyceride (1-16:0, 2-16:1) [cytoplasm]

1046. diglyceride (1-16:0, 2-16:1) transport, cytoplasm-ER membrane (r_3554)
   diglyceride (1-16:0, 2-16:1) [cytoplasm] => diglyceride (1-16:0, 2-16:1) [endoplasmic reticulum membrane]

1047. diglyceride (1-16:0, 2-16:1) transport, cytoplasm-lipid particle (r_3588)
   diglyceride (1-16:0, 2-16:1) [cytoplasm] => diglyceride (1-16:0, 2-16:1) [lipid particle]

1048. diglyceride (1-16:0, 2-16:1) transport, cytoplasm-lipid particle (reversible) (r_3588_REV)
   diglyceride (1-16:0, 2-16:1) [lipid particle] => diglyceride (1-16:0, 2-16:1) [cytoplasm]

1049. diglyceride (1-16:0, 2-16:1) transport, nucleus-cytoplasm (reversible) (r_3640_REV)
   diglyceride (1-16:0, 2-16:1) [cytoplasm] => diglyceride (1-16:0, 2-16:1) [nucleus]

1050. diglyceride (1-16:0, 2-16:1) transport, nucleus-cytoplasm (r_3640)
   diglyceride (1-16:0, 2-16:1) [nucleus] => diglyceride (1-16:0, 2-16:1) [cytoplasm]

1051. diglyceride (1-16:0, 2-16:1) transport, mitochondrial membrane-cytoplasm (reversible) (r_3672_REV)
   diglyceride (1-16:0, 2-16:1) [cytoplasm] => diglyceride (1-16:0, 2-16:1) [mitochondrial membrane]

1052. diglyceride (1-16:0, 2-16:1) transport, mitochondrial membrane-cytoplasm (r_3672)
   diglyceride (1-16:0, 2-16:1) [mitochondrial membrane] => diglyceride (1-16:0, 2-16:1) [cytoplasm]

1053. IPC synthase (PI (1-16:1, 2-16:1) ceramide-2' (C24)) (No1) (r_3445No1)
   ceramide-2' (C24) [Golgi] + 1-phosphatidyl-1D-myo-inositol (1-16:1, 2-16:1) [Golgi membrane] + 5.8851e-06 prot_O13994 [cytoplasm] + 5.8851e-06 prot_Q10142 [cytoplasm] => inositol-P-ceramide B' (C24) [Golgi] + diglyceride (1-16:1, 2-16:1) [Golgi membrane]
   Genes: KEI1_SCHPO and AUR1_SCHPO

1054. diglyceride (1-16:1, 2-16:1) transport, ER membrane-Golgi membrane (reversible) (r_3790_REV)
   diglyceride (1-16:1, 2-16:1) [Golgi membrane] => diglyceride (1-16:1, 2-16:1) [endoplasmic reticulum membrane]

1055. diglyceride (1-16:1, 2-16:1) transport, ER membrane-Golgi membrane (r_3790)
   diglyceride (1-16:1, 2-16:1) [endoplasmic reticulum membrane] => diglyceride (1-16:1, 2-16:1) [Golgi membrane]

1056. diglyceride (1-16:1, 2-16:1) [endoplasmic reticulum membrane] SLIME rxn (r_4090)
   diglyceride (1-16:1, 2-16:1) [endoplasmic reticulum membrane] => 0.56489 diglyceride backbone [endoplasmic reticulum membrane] + 0.508826 C16:1 chain [cytoplasm]
   Note: NOTES: pseudo-reaction part of the SLIMEr formalism (PR #112); units in mg/gDWh

1057. diglyceride (1-16:1, 2-16:1) transport, cytoplasm-ER membrane (reversible) (r_3555_REV)
   diglyceride (1-16:1, 2-16:1) [endoplasmic reticulum membrane] => diglyceride (1-16:1, 2-16:1) [cytoplasm]

1058. diglyceride (1-16:1, 2-16:1) transport, cytoplasm-ER membrane (r_3555)
   diglyceride (1-16:1, 2-16:1) [cytoplasm] => diglyceride (1-16:1, 2-16:1) [endoplasmic reticulum membrane]

1059. diglyceride (1-16:1, 2-16:1) transport, cytoplasm-lipid particle (r_3589)
   diglyceride (1-16:1, 2-16:1) [cytoplasm] => diglyceride (1-16:1, 2-16:1) [lipid particle]

1060. diglyceride (1-16:1, 2-16:1) transport, cytoplasm-lipid particle (reversible) (r_3589_REV)
   diglyceride (1-16:1, 2-16:1) [lipid particle] => diglyceride (1-16:1, 2-16:1) [cytoplasm]

1061. diglyceride (1-16:1, 2-16:1) transport, nucleus-cytoplasm (reversible) (r_3641_REV)
   diglyceride (1-16:1, 2-16:1) [cytoplasm] => diglyceride (1-16:1, 2-16:1) [nucleus]

1062. diglyceride (1-16:1, 2-16:1) transport, nucleus-cytoplasm (r_3641)
   diglyceride (1-16:1, 2-16:1) [nucleus] => diglyceride (1-16:1, 2-16:1) [cytoplasm]

1063. diglyceride (1-16:1, 2-16:1) transport, mitochondrial membrane-cytoplasm (reversible) (r_3673_REV)
   diglyceride (1-16:1, 2-16:1) [cytoplasm] => diglyceride (1-16:1, 2-16:1) [mitochondrial membrane]

1064. diglyceride (1-16:1, 2-16:1) transport, mitochondrial membrane-cytoplasm (r_3673)
   diglyceride (1-16:1, 2-16:1) [mitochondrial membrane] => diglyceride (1-16:1, 2-16:1) [cytoplasm]

1065. IPC synthase (PI (1-18:0, 2-16:1) ceramide-2' (C24)) (No1) (r_3446No1)
   ceramide-2' (C24) [Golgi] + 1-phosphatidyl-1D-myo-inositol (1-18:0, 2-16:1) [Golgi membrane] + 5.8851e-06 prot_O13994 [cytoplasm] + 5.8851e-06 prot_Q10142 [cytoplasm] => inositol-P-ceramide B' (C24) [Golgi] + diglyceride (1-18:0, 2-16:1) [Golgi membrane]
   Genes: KEI1_SCHPO and AUR1_SCHPO

1066. diglyceride (1-18:0, 2-16:1) transport, ER membrane-Golgi membrane (reversible) (r_3791_REV)
   diglyceride (1-18:0, 2-16:1) [Golgi membrane] => diglyceride (1-18:0, 2-16:1) [endoplasmic reticulum membrane]

1067. diglyceride (1-18:0, 2-16:1) transport, ER membrane-Golgi membrane (r_3791)
   diglyceride (1-18:0, 2-16:1) [endoplasmic reticulum membrane] => diglyceride (1-18:0, 2-16:1) [Golgi membrane]

1068. diglyceride (1-18:0, 2-16:1) [endoplasmic reticulum membrane] SLIME rxn (r_4092)
   diglyceride (1-18:0, 2-16:1) [endoplasmic reticulum membrane] => 0.59496 diglyceride backbone [endoplasmic reticulum membrane] + 0.254413 C16:1 chain [cytoplasm] + 0.284483 C18:0 chain [cytoplasm]
   Note: NOTES: pseudo-reaction part of the SLIMEr formalism (PR #112); units in mg/gDWh

1069. diglyceride (1-18:0, 2-16:1) transport, cytoplasm-ER membrane (reversible) (r_3556_REV)
   diglyceride (1-18:0, 2-16:1) [endoplasmic reticulum membrane] => diglyceride (1-18:0, 2-16:1) [cytoplasm]

1070. diglyceride (1-18:0, 2-16:1) transport, cytoplasm-ER membrane (r_3556)
   diglyceride (1-18:0, 2-16:1) [cytoplasm] => diglyceride (1-18:0, 2-16:1) [endoplasmic reticulum membrane]

1071. diglyceride (1-18:0, 2-16:1) transport, cytoplasm-lipid particle (r_3590)
   diglyceride (1-18:0, 2-16:1) [cytoplasm] => diglyceride (1-18:0, 2-16:1) [lipid particle]

1072. diglyceride (1-18:0, 2-16:1) transport, cytoplasm-lipid particle (reversible) (r_3590_REV)
   diglyceride (1-18:0, 2-16:1) [lipid particle] => diglyceride (1-18:0, 2-16:1) [cytoplasm]

1073. diglyceride (1-18:0, 2-16:1) transport, nucleus-cytoplasm (reversible) (r_3642_REV)
   diglyceride (1-18:0, 2-16:1) [cytoplasm] => diglyceride (1-18:0, 2-16:1) [nucleus]

1074. diglyceride (1-18:0, 2-16:1) transport, nucleus-cytoplasm (r_3642)
   diglyceride (1-18:0, 2-16:1) [nucleus] => diglyceride (1-18:0, 2-16:1) [cytoplasm]

1075. diglyceride (1-18:0, 2-16:1) transport, mitochondrial membrane-cytoplasm (reversible) (r_3674_REV)
   diglyceride (1-18:0, 2-16:1) [cytoplasm] => diglyceride (1-18:0, 2-16:1) [mitochondrial membrane]

1076. diglyceride (1-18:0, 2-16:1) transport, mitochondrial membrane-cytoplasm (r_3674)
   diglyceride (1-18:0, 2-16:1) [mitochondrial membrane] => diglyceride (1-18:0, 2-16:1) [cytoplasm]

1077. IPC synthase (PI (1-18:1, 2-16:1) ceramide-2' (C24)) (No1) (r_3447No1)
   ceramide-2' (C24) [Golgi] + 1-phosphatidyl-1D-myo-inositol (1-18:1, 2-16:1) [Golgi membrane] + 5.8851e-06 prot_O13994 [cytoplasm] + 5.8851e-06 prot_Q10142 [cytoplasm] => inositol-P-ceramide B' (C24) [Golgi] + diglyceride (1-18:1, 2-16:1) [Golgi membrane]
   Genes: KEI1_SCHPO and AUR1_SCHPO

1078. diglyceride (1-18:1, 2-16:1) transport, ER membrane-Golgi membrane (reversible) (r_3792_REV)
   diglyceride (1-18:1, 2-16:1) [Golgi membrane] => diglyceride (1-18:1, 2-16:1) [endoplasmic reticulum membrane]

1079. diglyceride (1-18:1, 2-16:1) transport, ER membrane-Golgi membrane (r_3792)
   diglyceride (1-18:1, 2-16:1) [endoplasmic reticulum membrane] => diglyceride (1-18:1, 2-16:1) [Golgi membrane]

1080. diglyceride (1-18:1, 2-16:1) [endoplasmic reticulum membrane] SLIME rxn (r_4094)
   diglyceride (1-18:1, 2-16:1) [endoplasmic reticulum membrane] => 0.592944 diglyceride backbone [endoplasmic reticulum membrane] + 0.254413 C16:1 chain [cytoplasm] + 0.282467 C18:1 chain [cytoplasm]
   Note: NOTES: pseudo-reaction part of the SLIMEr formalism (PR #112); units in mg/gDWh

1081. diglyceride (1-18:1, 2-16:1) transport, cytoplasm-ER membrane (reversible) (r_3557_REV)
   diglyceride (1-18:1, 2-16:1) [endoplasmic reticulum membrane] => diglyceride (1-18:1, 2-16:1) [cytoplasm]

1082. diglyceride (1-18:1, 2-16:1) transport, cytoplasm-ER membrane (r_3557)
   diglyceride (1-18:1, 2-16:1) [cytoplasm] => diglyceride (1-18:1, 2-16:1) [endoplasmic reticulum membrane]

1083. diglyceride (1-18:1, 2-16:1) transport, cytoplasm-lipid particle (r_3591)
   diglyceride (1-18:1, 2-16:1) [cytoplasm] => diglyceride (1-18:1, 2-16:1) [lipid particle]

1084. diglyceride (1-18:1, 2-16:1) transport, cytoplasm-lipid particle (reversible) (r_3591_REV)
   diglyceride (1-18:1, 2-16:1) [lipid particle] => diglyceride (1-18:1, 2-16:1) [cytoplasm]

1085. diglyceride (1-18:1, 2-16:1) transport, nucleus-cytoplasm (reversible) (r_3643_REV)
   diglyceride (1-18:1, 2-16:1) [cytoplasm] => diglyceride (1-18:1, 2-16:1) [nucleus]

1086. diglyceride (1-18:1, 2-16:1) transport, nucleus-cytoplasm (r_3643)
   diglyceride (1-18:1, 2-16:1) [nucleus] => diglyceride (1-18:1, 2-16:1) [cytoplasm]

1087. diglyceride (1-18:1, 2-16:1) transport, mitochondrial membrane-cytoplasm (reversible) (r_3675_REV)
   diglyceride (1-18:1, 2-16:1) [cytoplasm] => diglyceride (1-18:1, 2-16:1) [mitochondrial membrane]

1088. diglyceride (1-18:1, 2-16:1) transport, mitochondrial membrane-cytoplasm (r_3675)
   diglyceride (1-18:1, 2-16:1) [mitochondrial membrane] => diglyceride (1-18:1, 2-16:1) [cytoplasm]

1089. IPC synthase (PI (1-16:0, 2-18:1) ceramide-2' (C24)) (No1) (r_3448No1)
   ceramide-2' (C24) [Golgi] + 1-phosphatidyl-1D-myo-inositol (1-16:0, 2-18:1) [Golgi membrane] + 5.8851e-06 prot_O13994 [cytoplasm] + 5.8851e-06 prot_Q10142 [cytoplasm] => inositol-P-ceramide B' (C24) [Golgi] + diglyceride (1-16:0, 2-18:1) [Golgi membrane]
   Genes: KEI1_SCHPO and AUR1_SCHPO

1090. diglyceride (1-16:0, 2-18:1) transport, ER membrane-Golgi membrane (reversible) (r_3793_REV)
   diglyceride (1-16:0, 2-18:1) [Golgi membrane] => diglyceride (1-16:0, 2-18:1) [endoplasmic reticulum membrane]

1091. diglyceride (1-16:0, 2-18:1) transport, ER membrane-Golgi membrane (r_3793)
   diglyceride (1-16:0, 2-18:1) [endoplasmic reticulum membrane] => diglyceride (1-16:0, 2-18:1) [Golgi membrane]

1092. diglyceride (1-16:0, 2-18:1) [endoplasmic reticulum membrane] SLIME rxn (r_4089)
   diglyceride (1-16:0, 2-18:1) [endoplasmic reticulum membrane] => 0.59496 diglyceride backbone [endoplasmic reticulum membrane] + 0.256429 C16:0 chain [cytoplasm] + 0.282467 C18:1 chain [cytoplasm]
   Note: NOTES: pseudo-reaction part of the SLIMEr formalism (PR #112); units in mg/gDWh

1093. diglyceride (1-16:0, 2-18:1) transport, cytoplasm-ER membrane (reversible) (r_3558_REV)
   diglyceride (1-16:0, 2-18:1) [endoplasmic reticulum membrane] => diglyceride (1-16:0, 2-18:1) [cytoplasm]

1094. diglyceride (1-16:0, 2-18:1) transport, cytoplasm-ER membrane (r_3558)
   diglyceride (1-16:0, 2-18:1) [cytoplasm] => diglyceride (1-16:0, 2-18:1) [endoplasmic reticulum membrane]

1095. diglyceride (1-16:0, 2-18:1) transport, cytoplasm-lipid particle (r_3592)
   diglyceride (1-16:0, 2-18:1) [cytoplasm] => diglyceride (1-16:0, 2-18:1) [lipid particle]

1096. diglyceride (1-16:0, 2-18:1) transport, cytoplasm-lipid particle (reversible) (r_3592_REV)
   diglyceride (1-16:0, 2-18:1) [lipid particle] => diglyceride (1-16:0, 2-18:1) [cytoplasm]

1097. diglyceride (1-16:0, 2-18:1) transport, nucleus-cytoplasm (reversible) (r_3644_REV)
   diglyceride (1-16:0, 2-18:1) [cytoplasm] => diglyceride (1-16:0, 2-18:1) [nucleus]

1098. diglyceride (1-16:0, 2-18:1) transport, nucleus-cytoplasm (r_3644)
   diglyceride (1-16:0, 2-18:1) [nucleus] => diglyceride (1-16:0, 2-18:1) [cytoplasm]

1099. diglyceride (1-16:0, 2-18:1) transport, mitochondrial membrane-cytoplasm (reversible) (r_3676_REV)
   diglyceride (1-16:0, 2-18:1) [cytoplasm] => diglyceride (1-16:0, 2-18:1) [mitochondrial membrane]

1100. diglyceride (1-16:0, 2-18:1) transport, mitochondrial membrane-cytoplasm (r_3676)
   diglyceride (1-16:0, 2-18:1) [mitochondrial membrane] => diglyceride (1-16:0, 2-18:1) [cytoplasm]

1101. IPC synthase (PI (1-16:1, 2-18:1) ceramide-2' (C24)) (No1) (r_3449No1)
   ceramide-2' (C24) [Golgi] + 1-phosphatidyl-1D-myo-inositol (1-16:1, 2-18:1) [Golgi membrane] + 5.8851e-06 prot_O13994 [cytoplasm] + 5.8851e-06 prot_Q10142 [cytoplasm] => inositol-P-ceramide B' (C24) [Golgi] + diglyceride (1-16:1, 2-18:1) [Golgi membrane]
   Genes: KEI1_SCHPO and AUR1_SCHPO

1102. diglyceride (1-16:1, 2-18:1) transport, ER membrane-Golgi membrane (reversible) (r_3794_REV)
   diglyceride (1-16:1, 2-18:1) [Golgi membrane] => diglyceride (1-16:1, 2-18:1) [endoplasmic reticulum membrane]

1103. diglyceride (1-16:1, 2-18:1) transport, ER membrane-Golgi membrane (r_3794)
   diglyceride (1-16:1, 2-18:1) [endoplasmic reticulum membrane] => diglyceride (1-16:1, 2-18:1) [Golgi membrane]

1104. diglyceride (1-16:1, 2-18:1) [endoplasmic reticulum membrane] SLIME rxn (r_4091)
   diglyceride (1-16:1, 2-18:1) [endoplasmic reticulum membrane] => 0.592944 diglyceride backbone [endoplasmic reticulum membrane] + 0.254413 C16:1 chain [cytoplasm] + 0.282467 C18:1 chain [cytoplasm]
   Note: NOTES: pseudo-reaction part of the SLIMEr formalism (PR #112); units in mg/gDWh

1105. diglyceride (1-16:1, 2-18:1) transport, cytoplasm-ER membrane (reversible) (r_3559_REV)
   diglyceride (1-16:1, 2-18:1) [endoplasmic reticulum membrane] => diglyceride (1-16:1, 2-18:1) [cytoplasm]

1106. diglyceride (1-16:1, 2-18:1) transport, cytoplasm-ER membrane (r_3559)
   diglyceride (1-16:1, 2-18:1) [cytoplasm] => diglyceride (1-16:1, 2-18:1) [endoplasmic reticulum membrane]

1107. diglyceride (1-16:1, 2-18:1) transport, cytoplasm-lipid particle (r_3593)
   diglyceride (1-16:1, 2-18:1) [cytoplasm] => diglyceride (1-16:1, 2-18:1) [lipid particle]

1108. diglyceride (1-16:1, 2-18:1) transport, cytoplasm-lipid particle (reversible) (r_3593_REV)
   diglyceride (1-16:1, 2-18:1) [lipid particle] => diglyceride (1-16:1, 2-18:1) [cytoplasm]

1109. diglyceride (1-16:1, 2-18:1) transport, nucleus-cytoplasm (reversible) (r_3645_REV)
   diglyceride (1-16:1, 2-18:1) [cytoplasm] => diglyceride (1-16:1, 2-18:1) [nucleus]

1110. diglyceride (1-16:1, 2-18:1) transport, nucleus-cytoplasm (r_3645)
   diglyceride (1-16:1, 2-18:1) [nucleus] => diglyceride (1-16:1, 2-18:1) [cytoplasm]

1111. diglyceride (1-16:1, 2-18:1) transport, mitochondrial membrane-cytoplasm (reversible) (r_3677_REV)
   diglyceride (1-16:1, 2-18:1) [cytoplasm] => diglyceride (1-16:1, 2-18:1) [mitochondrial membrane]

1112. diglyceride (1-16:1, 2-18:1) transport, mitochondrial membrane-cytoplasm (r_3677)
   diglyceride (1-16:1, 2-18:1) [mitochondrial membrane] => diglyceride (1-16:1, 2-18:1) [cytoplasm]

1113. IPC synthase (PI (1-18:0, 2-18:1) ceramide-2' (C24)) (No1) (r_3450No1)
   ceramide-2' (C24) [Golgi] + 1-phosphatidyl-1D-myo-inositol (1-18:0, 2-18:1) [Golgi membrane] + 5.8851e-06 prot_O13994 [cytoplasm] + 5.8851e-06 prot_Q10142 [cytoplasm] => inositol-P-ceramide B' (C24) [Golgi] + diglyceride (1-18:0, 2-18:1) [Golgi membrane]
   Genes: KEI1_SCHPO and AUR1_SCHPO

1114. diglyceride (1-18:0, 2-18:1) transport, ER membrane-Golgi membrane (reversible) (r_3795_REV)
   diglyceride (1-18:0, 2-18:1) [Golgi membrane] => diglyceride (1-18:0, 2-18:1) [endoplasmic reticulum membrane]

1115. diglyceride (1-18:0, 2-18:1) transport, ER membrane-Golgi membrane (r_3795)
   diglyceride (1-18:0, 2-18:1) [endoplasmic reticulum membrane] => diglyceride (1-18:0, 2-18:1) [Golgi membrane]

1116. diglyceride (1-18:0, 2-18:1) [endoplasmic reticulum membrane] SLIME rxn (r_4093)
   diglyceride (1-18:0, 2-18:1) [endoplasmic reticulum membrane] => 0.623014 diglyceride backbone [endoplasmic reticulum membrane] + 0.284483 C18:0 chain [cytoplasm] + 0.282467 C18:1 chain [cytoplasm]
   Note: NOTES: pseudo-reaction part of the SLIMEr formalism (PR #112); units in mg/gDWh

1117. diglyceride (1-18:0, 2-18:1) transport, cytoplasm-ER membrane (reversible) (r_3560_REV)
   diglyceride (1-18:0, 2-18:1) [endoplasmic reticulum membrane] => diglyceride (1-18:0, 2-18:1) [cytoplasm]

1118. diglyceride (1-18:0, 2-18:1) transport, cytoplasm-ER membrane (r_3560)
   diglyceride (1-18:0, 2-18:1) [cytoplasm] => diglyceride (1-18:0, 2-18:1) [endoplasmic reticulum membrane]

1119. diglyceride (1-18:0, 2-18:1) transport, cytoplasm-lipid particle (r_3594)
   diglyceride (1-18:0, 2-18:1) [cytoplasm] => diglyceride (1-18:0, 2-18:1) [lipid particle]

1120. diglyceride (1-18:0, 2-18:1) transport, cytoplasm-lipid particle (reversible) (r_3594_REV)
   diglyceride (1-18:0, 2-18:1) [lipid particle] => diglyceride (1-18:0, 2-18:1) [cytoplasm]

1121. diglyceride (1-18:0, 2-18:1) transport, nucleus-cytoplasm (reversible) (r_3646_REV)
   diglyceride (1-18:0, 2-18:1) [cytoplasm] => diglyceride (1-18:0, 2-18:1) [nucleus]

1122. diglyceride (1-18:0, 2-18:1) transport, nucleus-cytoplasm (r_3646)
   diglyceride (1-18:0, 2-18:1) [nucleus] => diglyceride (1-18:0, 2-18:1) [cytoplasm]

1123. IPC synthase (PI (1-18:1, 2-18:1) ceramide-2' (C24)) (No1) (r_3451No1)
   ceramide-2' (C24) [Golgi] + 1-phosphatidyl-1D-myo-inositol (1-18:1, 2-18:1) [Golgi membrane] + 5.8851e-06 prot_O13994 [cytoplasm] + 5.8851e-06 prot_Q10142 [cytoplasm] => inositol-P-ceramide B' (C24) [Golgi] + diglyceride (1-18:1, 2-18:1) [Golgi membrane]
   Genes: KEI1_SCHPO and AUR1_SCHPO

1124. diglyceride (1-18:1, 2-18:1) transport, ER membrane-Golgi membrane (reversible) (r_3796_REV)
   diglyceride (1-18:1, 2-18:1) [Golgi membrane] => diglyceride (1-18:1, 2-18:1) [endoplasmic reticulum membrane]

1125. diglyceride (1-18:1, 2-18:1) transport, ER membrane-Golgi membrane (r_3796)
   diglyceride (1-18:1, 2-18:1) [endoplasmic reticulum membrane] => diglyceride (1-18:1, 2-18:1) [Golgi membrane]

1126. diglyceride (1-18:1, 2-18:1) [endoplasmic reticulum membrane] SLIME rxn (r_4095)
   diglyceride (1-18:1, 2-18:1) [endoplasmic reticulum membrane] => 0.620998 diglyceride backbone [endoplasmic reticulum membrane] + 0.564934 C18:1 chain [cytoplasm]
   Note: NOTES: pseudo-reaction part of the SLIMEr formalism (PR #112); units in mg/gDWh

1127. diglyceride (1-18:1, 2-18:1) transport, cytoplasm-ER membrane (reversible) (r_3561_REV)
   diglyceride (1-18:1, 2-18:1) [endoplasmic reticulum membrane] => diglyceride (1-18:1, 2-18:1) [cytoplasm]

1128. diglyceride (1-18:1, 2-18:1) transport, cytoplasm-ER membrane (r_3561)
   diglyceride (1-18:1, 2-18:1) [cytoplasm] => diglyceride (1-18:1, 2-18:1) [endoplasmic reticulum membrane]

1129. diglyceride (1-18:1, 2-18:1) transport, cytoplasm-lipid particle (r_3595)
   diglyceride (1-18:1, 2-18:1) [cytoplasm] => diglyceride (1-18:1, 2-18:1) [lipid particle]

1130. diglyceride (1-18:1, 2-18:1) transport, cytoplasm-lipid particle (reversible) (r_3595_REV)
   diglyceride (1-18:1, 2-18:1) [lipid particle] => diglyceride (1-18:1, 2-18:1) [cytoplasm]

1131. diglyceride (1-18:1, 2-18:1) transport, nucleus-cytoplasm (reversible) (r_3647_REV)
   diglyceride (1-18:1, 2-18:1) [cytoplasm] => diglyceride (1-18:1, 2-18:1) [nucleus]

1132. diglyceride (1-18:1, 2-18:1) transport, nucleus-cytoplasm (r_3647)
   diglyceride (1-18:1, 2-18:1) [nucleus] => diglyceride (1-18:1, 2-18:1) [cytoplasm]

1133. ceramide-1 hydroxylase (26C) (No1) (r_0262No1)
   ceramide-1 (C26) [endoplasmic reticulum] + H+ [endoplasmic reticulum] + NADPH [endoplasmic reticulum] + oxygen [endoplasmic reticulum] + 3.0068e-07 prot_O13846 [cytoplasm] => ceramide-2' (C26) [endoplasmic reticulum] + H2O [endoplasmic reticulum] + NADP(+) [endoplasmic reticulum]
   Genes: SCS7_SCHPO

1134. ceramide-2' (sphinganine:n-C26:0OH) transport (r_1122)
   ceramide-2' (C26) [endoplasmic reticulum] => ceramide-2' (C26) [Golgi]

1135. ceramide-2' (C26) [Golgi] SLIME rxn (r_4071)
   ceramide-2' (C26) [Golgi] => 0.696195 ceramide backbone [Golgi] + 0.284483 C18:0 chain [cytoplasm] + 0.396698 C26:0 chain [cytoplasm]
   Note: NOTES: pseudo-reaction part of the SLIMEr formalism (PR #112); units in mg/gDWh

1136. ceramide-2' (sphinganine:n-C26:0OH) transport (reversible) (r_1122_REV)
   ceramide-2' (C26) [Golgi] => ceramide-2' (C26) [endoplasmic reticulum]

1137. IPC synthase (PI (1-16:0, 2-16:1) ceramide-2' (C26)) (No1) (r_3452No1)
   ceramide-2' (C26) [Golgi] + 1-phosphatidyl-1D-myo-inositol (1-16:0, 2-16:1) [Golgi membrane] + 5.8851e-06 prot_O13994 [cytoplasm] + 5.8851e-06 prot_Q10142 [cytoplasm] => inositol-P-ceramide B' (C26) [Golgi] + diglyceride (1-16:0, 2-16:1) [Golgi membrane]
   Genes: KEI1_SCHPO and AUR1_SCHPO

1138. inositol-P-ceramide B' (C26) [Golgi] SLIME rxn (r_1450)
   inositol-P-ceramide B' (C26) [Golgi] => 0.938317 inositol-P-ceramide backbone [Golgi] + 0.284483 C18:0 chain [cytoplasm] + 0.396698 C26:0 chain [cytoplasm]
   Note: NOTES: pseudo-reaction part of the SLIMEr formalism (PR #112); units in mg/gDWh

1139. IPC transport (r_1858)
   inositol-P-ceramide B' (C26) [Golgi] => inositol-P-ceramide B' (C26) [endoplasmic reticulum]

1140. IPC transport (reversible) (r_1858_REV)
   inositol-P-ceramide B' (C26) [endoplasmic reticulum] => inositol-P-ceramide B' (C26) [Golgi]

1141. IPC synthase (PI (1-16:1, 2-16:1) ceramide-2' (C26)) (No1) (r_3453No1)
   ceramide-2' (C26) [Golgi] + 1-phosphatidyl-1D-myo-inositol (1-16:1, 2-16:1) [Golgi membrane] + 5.8851e-06 prot_O13994 [cytoplasm] + 5.8851e-06 prot_Q10142 [cytoplasm] => inositol-P-ceramide B' (C26) [Golgi] + diglyceride (1-16:1, 2-16:1) [Golgi membrane]
   Genes: KEI1_SCHPO and AUR1_SCHPO

1142. IPC synthase (PI (1-18:0, 2-16:1) ceramide-2' (C26)) (No1) (r_3454No1)
   ceramide-2' (C26) [Golgi] + 1-phosphatidyl-1D-myo-inositol (1-18:0, 2-16:1) [Golgi membrane] + 5.8851e-06 prot_O13994 [cytoplasm] + 5.8851e-06 prot_Q10142 [cytoplasm] => inositol-P-ceramide B' (C26) [Golgi] + diglyceride (1-18:0, 2-16:1) [Golgi membrane]
   Genes: KEI1_SCHPO and AUR1_SCHPO

1143. IPC synthase (PI (1-18:1, 2-16:1) ceramide-2' (C26)) (No1) (r_3455No1)
   ceramide-2' (C26) [Golgi] + 1-phosphatidyl-1D-myo-inositol (1-18:1, 2-16:1) [Golgi membrane] + 5.8851e-06 prot_O13994 [cytoplasm] + 5.8851e-06 prot_Q10142 [cytoplasm] => inositol-P-ceramide B' (C26) [Golgi] + diglyceride (1-18:1, 2-16:1) [Golgi membrane]
   Genes: KEI1_SCHPO and AUR1_SCHPO

1144. IPC synthase (PI (1-16:0, 2-18:1) ceramide-2' (C26)) (No1) (r_3456No1)
   ceramide-2' (C26) [Golgi] + 1-phosphatidyl-1D-myo-inositol (1-16:0, 2-18:1) [Golgi membrane] + 5.8851e-06 prot_O13994 [cytoplasm] + 5.8851e-06 prot_Q10142 [cytoplasm] => inositol-P-ceramide B' (C26) [Golgi] + diglyceride (1-16:0, 2-18:1) [Golgi membrane]
   Genes: KEI1_SCHPO and AUR1_SCHPO

1145. IPC synthase (PI (1-16:1, 2-18:1) ceramide-2' (C26)) (No1) (r_3457No1)
   ceramide-2' (C26) [Golgi] + 1-phosphatidyl-1D-myo-inositol (1-16:1, 2-18:1) [Golgi membrane] + 5.8851e-06 prot_O13994 [cytoplasm] + 5.8851e-06 prot_Q10142 [cytoplasm] => inositol-P-ceramide B' (C26) [Golgi] + diglyceride (1-16:1, 2-18:1) [Golgi membrane]
   Genes: KEI1_SCHPO and AUR1_SCHPO

1146. IPC synthase (PI (1-18:0, 2-18:1) ceramide-2' (C26)) (No1) (r_3458No1)
   ceramide-2' (C26) [Golgi] + 1-phosphatidyl-1D-myo-inositol (1-18:0, 2-18:1) [Golgi membrane] + 5.8851e-06 prot_O13994 [cytoplasm] + 5.8851e-06 prot_Q10142 [cytoplasm] => inositol-P-ceramide B' (C26) [Golgi] + diglyceride (1-18:0, 2-18:1) [Golgi membrane]
   Genes: KEI1_SCHPO and AUR1_SCHPO